Menaquinone biosynthesis in Pseudoalteromonas tunicata D2

Class: Quinol/quinone metabolism. Proteins placed by automatic annotation (unreviewed entries).

Sub-pathway: menaquinol from 1,4-dihydroxy-2-naphthoate
Step 2 of 2: demethylmenaquinone methyltransferase (EC 2.1.1.163); 2-methoxy-6-polyprenyl-1,4-benzoquinol methylase (EC 2.1.1.201). Genes: ubiE (PTD2_00282, A4CF51)
  a 2-demethylmenaquinol + S-adenosyl-L-methionine = a menaquinol + S-adenosyl-L-homocysteine + H(+) [RHEA:42640]
  a 2-methoxy-6-(all-trans-polyprenyl)benzene-1,4-diol + S-adenosyl-L-methionine = a 5-methoxy-2-methyl-3-(all-trans-polyprenyl)benzene-1,4-diol + S-adenosyl-L-homocysteine + H(+) [RHEA:28286]
